L-arginine biosynthesis in Oceanibaculum pacificum

Class: Amino-acid biosynthesis. Proteins placed by automatic annotation (unreviewed entries).

Sub-pathway: N(2)-acetyl-L-ornithine from L-glutamate
Step 1 of 4: amino-acid N-acetyltransferase (EC 2.3.1.1); glutamate N-acetyltransferase (EC 2.3.1.35). Genes: argJ (AUP43_17775, A0A154WER7)
  L-glutamate + acetyl-CoA = N-acetyl-L-glutamate + CoA + H(+) [RHEA:24292]
  N(2)-acetyl-L-ornithine + L-glutamate = N-acetyl-L-glutamate + L-ornithine [RHEA:15349]
Step 2 of 4: acetylglutamate kinase (EC 2.7.2.8). Genes: argB (AUP43_11040, A0A154VY59)
  N-acetyl-L-glutamate + ATP = N-acetyl-L-glutamyl 5-phosphate + ADP [RHEA:14629]
Step 3 of 4: N-acetyl-gamma-glutamyl-phosphate reductase (EC 1.2.1.38). Genes: argC (AUP43_17550, A0A154WEX6)
  N-acetyl-L-glutamate 5-semialdehyde + phosphate + NADP(+) = N-acetyl-L-glutamyl 5-phosphate + NADPH + H(+) [RHEA:21588]
Step 4 of 4: acetylornithine transaminase (EC 2.6.1.11). Genes: argD (AUP43_04275, A0A154WGF9)
  N(2)-acetyl-L-ornithine + 2-oxoglutarate = N-acetyl-L-glutamate 5-semialdehyde + L-glutamate [RHEA:18049]

Sub-pathway: carbamoyl phosphate from bicarbonate
Step 1 of 1: carbamoyl-phosphate synthase (glutamine-hydrolyzing) (EC 6.3.5.5). Genes: carA (AUP43_13830, A0A154VJ25)
  hydrogencarbonate + L-glutamine + 2 ATP + H2O = carbamoyl phosphate + L-glutamate + 2 ADP + phosphate + 2 H(+) [RHEA:18633]
  L-glutamine + H2O = L-glutamate + NH4(+) [RHEA:15889]

Sub-pathway: L-arginine from L-ornithine and carbamoyl phosphate
Step 2 of 3: argininosuccinate synthase (EC 6.3.4.5). Genes: argG (AUP43_15680, A0A154WGM9)
  L-citrulline + L-aspartate + ATP = 2-(N(omega)-L-arginino)succinate + AMP + diphosphate + H(+) [RHEA:10932]
Step 3 of 3: argininosuccinate lyase (EC 4.3.2.1). Genes: argH (AUP43_15945, A0A154WGA6)
  2-(N(omega)-L-arginino)succinate = fumarate + L-arginine [RHEA:24020]
